Organism: Croceicoccus ponticola. Proteins placed by automatic annotation (unreviewed entries).

Sub-pathway: glycine from L-serine
Step 1 of 1: glycine hydroxymethyltransferase (EC 2.1.2.1). Genes: glyA (EKN06_03195, A0A437H0Q4)
  (6R)-5,10-methylene-5,6,7,8-tetrahydrofolate + glycine + H2O = (6S)-5,6,7,8-tetrahydrofolate + L-serine [RHEA:15481]

Pathway: glycine biosynthesis (amino-acid biosynthesis) in Croceicoccus ponticola.
